Organism: Nesterenkonia alkaliphila. Proteins placed by automatic annotation (unreviewed entries).

Member. Genes: GNZ21_14440 (A0A7K1UM27)
  a CDP-1,2-diacyl-sn-glycerol + 1D-myo-inositol 3-phosphate = a 1,2-diacyl-sn-glycero-3-phospho-(1D-myo-inositol-3-phosphate) + CMP + H(+) [RHEA:60504]
  1,2-di-(9Z-octadecenoyl)-sn-glycero-3-cytidine-5'-diphosphate + 1D-myo-inositol 3-phosphate = 1,2-di-(9Z-octadecenoyl)-sn-glycero-3-phospho-(1D-myo-inositol-3-phosphate) + CMP + H(+) [RHEA:61216]

Pathway: phosphatidylinositol phosphate biosynthesis (phospholipid metabolism) in Nesterenkonia alkaliphila.
